Carbohydrate-active enzymes of one genome, by CAZy family (locus or protein name [GenBank protein]).
Glycoside Hydrolases (GH) in 11 proteins; GlycosylTransferases (GT) in 22 proteins; Carbohydrate Esterases (CE) in 2 proteins; Carbohydrate-Binding Modules (CBM) in 4 proteins

GH3
  A3K93_01685 [ANF81027.1]
GH23
  A3K93_10245 [ANF82532.1]
  A3K93_06290 [ANF81839.1]
  A3K93_08480 [ANF82229.1]
  A3K93_08465 [ANF82226.1]
GH23+CBM50+CBM50+CBM50+CBM50+CBM50+CBM50+CBM50+CBM50
  A3K93_03930 [ANF81426.1]
GH25
  A3K93_11770 [ANF82798.1]
GH103
  A3K93_07830 [ANF83138.1]
  A3K93_12795 [ANF82980.1]
GHnc
  A3K93_07965 [ANF82134.1]
  A3K93_07835 [ANF82111.1]
GT2
  A3K93_12215 [ANF82876.1]
  A3K93_12255 [ANF82884.1]
  A3K93_12220 [ANF82877.1]
  A3K93_11120 [ANF83175.1]
GT4
  A3K93_11075 [ANF82677.1]
  A3K93_12225 [ANF82878.1]
  A3K93_12335 [ANF82900.1]
  A3K93_01965 [ANF81080.1]
  A3K93_12340 [ANF82901.1]
  A3K93_11070 [ANF82676.1]
  A3K93_12330 [ANF82899.1]
GT19
  A3K93_06215 [ANF81825.1]
GT20
  A3K93_05915 [ANF81767.1]
GT25
  A3K93_01960 [ANF81079.1]
GT28
  A3K93_00120 [ANF80751.1]
GT30
  A3K93_00250 [ANF80776.1]
GT51
  A3K93_07655 [ANF82082.1]
  A3K93_03375 [ANF81329.1]
  A3K93_11210 [ANF82702.1]
GT119
  A3K93_06475 [ANF81870.1]
  A3K93_11545 [ANF82757.1]
GT121
  A3K93_10990 [ANF82665.1]
CE4
  A3K93_13585 [ANF83271.1]
CE11
  A3K93_00150 [ANF80757.1]
CBM50
  A3K93_11840 [ANF82806.1]
  A3K93_04400 [ANF81504.1]
  A3K93_02550 [ANF81180.1]

Name of this entry: Acinetobacter sp. NCu2D-2.